Cutibacterium acnes 6609

Carbohydrate-active enzymes of this genome, by CAZy family (locus or protein name [GenBank protein]).
Taxonomy ID: 1031709
Lineage: cellular organisms; Bacteria; Bacillati; Actinomycetota; Actinomycetes; Propionibacteriales; Propionibacteriaceae; Cutibacterium; Cutibacterium acnes
Glycoside Hydrolases (GH) in 42 proteins; GlycosylTransferases (GT) in 21 proteins; Polysaccharide Lyases (PL) in 1 proteins; Carbohydrate Esterases (CE) in 5 proteins; Carbohydrate-Binding Modules (CBM) in 3 proteins

GH1
  TIB1ST10_05880 [AEH29469.1]
GH2
  TIB1ST10_08735 [AEH30019.1]
  TIB1ST10_05300 [AEH29355.1]
  TIB1ST10_11880 [AEH30643.1]
GH3
  TIB1ST10_11000 [AEH30469.1]
  TIB1ST10_08465 [AEH29969.1]
GH4
  TIB1ST10_00295 [AEH28373.1]
GH5
  TIB1ST10_07515 [AEH29790.1]
  TIB1ST10_03325 [AEH28973.1]
  TIB1ST10_10695 [AEH30408.1]
GH13
  TIB1ST10_05720 [AEH29437.1]
  TIB1ST10_08380 [AEH29952.1]
  TIB1ST10_05715 [AEH29436.1]
  TIB1ST10_03055 [AEH28919.1]
  TIB1ST10_04635 (fragment) [AEH29224.1]
GH16
  TIB1ST10_10450 [AEH30360.1]
GH18
  TIB1ST10_05090 [AEH29314.1]
GH20
  TIB1ST10_00320 [AEH28378.1]
GH25
  TIB1ST10_08540 [AEH29982.1]
GH29
  TIB1ST10_03145 [AEH28937.1]
  TIB1ST10_10510 [AEH30372.1]
GH31
  TIB1ST10_11875 [AEH30642.1]
GH33
  TIB1ST10_03525 [AEH29013.1]
  TIB1ST10_08010 [AEH29886.1]
  TIB1ST10_03520 (fragment) [AEH29012.1]
GH35
  TIB1ST10_09325 (fragment) [AEH30137.1]
GH35+GH20
  TIB1ST10_09330 (fragment) [AEH30138.1]
GH36
  TIB1ST10_10455 [AEH30361.1]
GH38
  TIB1ST10_07510 [AEH29789.1]
  TIB1ST10_00300 [AEH28374.1]
GH51
  TIB1ST10_11755 (fragment) [AEH30618.1]
GH65
  TIB1ST10_05690 [AEH29431.1]
GH77
  TIB1ST10_08645 [AEH30001.1]
GH85
  TIB1ST10_09260 [AEH30124.1]
GH95
  TIB1ST10_00455 [AEH28405.1]
GH112
  TIB1ST10_00415 (fragment) [AEH28397.1]
GH123
  TIB1ST10_09970 [AEH30266.1]
GH125
  TIB1ST10_00315 [AEH28377.1]
GH184
  TIB1ST10_03255 [AEH28959.1]
GT2
  TIB1ST10_08695 [AEH30011.1]
  TIB1ST10_06270 [AEH29547.1]
  TIB1ST10_08720 [AEH30016.1]
GT4
  TIB1ST10_03465 [AEH29001.1]
  TIB1ST10_00745 [AEH28461.1]
  TIB1ST10_03300 [AEH28968.1]
  TIB1ST10_00795 [AEH28471.1]
  TIB1ST10_00755 [AEH28463.1]
  TIB1ST10_00660 [AEH28444.1]
  TIB1ST10_09195 [AEH30111.1]
  TIB1ST10_09350 [AEH30142.1]
GT20
  TIB1ST10_04950 [AEH29287.1]
GT28
  TIB1ST10_03915 [AEH29091.1]
GT35
  TIB1ST10_00400 [AEH28394.1]
GT39
  TIB1ST10_02695 [AEH28847.1]
GT51
  TIB1ST10_00640 [AEH28440.1]
  TIB1ST10_10930 [AEH30455.1]
GT87
  TIB1ST10_03505 [AEH29009.1]
GT119
  TIB1ST10_03910 [AEH29090.1]
  TIB1ST10_00940 [AEH28500.1]
GTnc
  TIB1ST10_00665 [AEH28445.1]
PL8
  TIB1ST10_01945 [AEH28699.1]
CE4
  TIB1ST10_10915 [AEH30452.1]
  TIB1ST10_10900 [AEH30449.1]
  TIB1ST10_01860 [AEH28684.1]
CE7
  TIB1ST10_01325 (fragment) [AEH28577.1]
CE9
  TIB1ST10_02480 [AEH28804.1]
CBM32
  TIB1ST10_09335 [AEH30139.1]
CBM48+GH13
  TIB1ST10_05705 [AEH29434.1]
  TIB1ST10_05725 [AEH29438.1]